# External stimuli response > gravity > sensing and signalling > transcription factor (SCR)

Organism: Citrus clementina
Source: MapMan bin assignment (PLAZA 5.0)

Genes assigned to this bin (1):
- LOC18039780 (protein SCARECROW)

Identifier: 26.3.1.5
Parent bin: External stimuli response > gravity > sensing and signalling
